EIF5A hypusination in Galdieria sulphuraria

Class: Protein modification. Proteins placed by automatic annotation (unreviewed entries).

Member: deoxyhypusine monooxygenase (EC 1.14.99.29). Genes: Gasu_14920 (M2W664)
  [eIF5A protein]-deoxyhypusine + AH2 + O2 = [eIF5A protein]-hypusine + A + H2O [RHEA:14101]
